AGORA2 Yersinia bercovieri ATCC 43970: Propanoate metabolism
Organism: Yersinia bercovieri ATCC 43970
11 reactions and 16 genes.

- (S)-propane-1,2-diol -> Water + Propanal in the cytosol. S Propane 1 2 diol dehydratase (EC 4.2.1.28), encoded by g.1013.peg.3202 or g.1013.peg.3332 or g.1013.peg.3097.
- 3-hydroxypropionate + Nicotinamide adenine dinucleotide <-> proton + 3-oxopropanoate + Nicotinamide adenine dinucleotide - reduced in the cytosol. 3-Hydroxypropionate Dehydrogenase (EC 1.1.1.59), encoded by g.1013.peg.2849.
- Coenzyme A + 3-oxopropanoate + Nicotinamide adenine dinucleotide phosphate <-> proton + Malonyl-CoA + Nicotinamide adenine dinucleotide phosphate - reduced in the cytosol. 3-Oxopropanoate:NADP+ oxidoreductase (decarboxylating, CoA-acetylating), encoded by g.1013.peg.472.
- Malonyl-CoA + Pyruvate <-> Acetyl-CoA + Oxaloacetate in the cytosol. Malonyl CoA pyruvate carboxytransferase, encoded by g.1013.peg.1059.
- Water + Oxaloacetate + Propanoyl-CoA -> 2-methylcitrate(3-) + Coenzyme A + proton in the cytosol. 2-Methylcitrate Synthase (EC 2.3.3.5), encoded by g.1013.peg.1524.
- (S)-methylmalonyl-CoA(5-) + Pyruvate <-> Oxaloacetate + Propanoyl-CoA in the cytosol. S 2 Methyl 3 oxopropanoyl CoA pyruvate carboxyltransferase, encoded by g.1013.peg.1059.
- hydrogenphosphate + Propanoyl-CoA -> Coenzyme A + Propanoyl phosphate in the cytosol. Phosphate acetyltransferase (EC 2.3.1.8), encoded by g.1013.peg.2674.
- ADP + Propanoyl phosphate <-> ATP + Propionate in the cytosol. Propionate kinase (EC 2.7.2.1), encoded by g.1013.peg.2520 or g.1013.peg.3681.
- ATP + Coenzyme A + Propionate -> ADP + hydrogenphosphate + Propanoyl-CoA in the cytosol. Acetate Coenzyme A Ligase (ADP-Forming) (EC 6.2.1.13), encoded by g.1013.peg.2548 and unknown gene.
- Acetoacetate + ATP + Coenzyme A -> Acetoacetyl-CoA + AMP + Diphosphate in the cytosol. Acetoacetyl Coenzyme A:Acetate Coa-Transferase (EC 6.2.1.16), encoded by unknown gene and (g.1013.peg.474 or g.1013.peg.3380).
- 2-Oxobutanoate + Coenzyme A -> Formate + Propanoyl-CoA in the cytosol. 2-Oxobutanoate formate lyase (EC 2.3.1.54), encoded by g.1013.peg.939 or g.1013.peg.125 or g.1013.peg.129.

Genes: g.1013.peg.3202, g.1013.peg.3332, g.1013.peg.3097, g.1013.peg.2849, g.1013.peg.474, g.1013.peg.3380, g.1013.peg.2548, g.1013.peg.1059, g.1013.peg.1524, g.1013.peg.472, g.1013.peg.939, g.1013.peg.125, g.1013.peg.129, g.1013.peg.2520, g.1013.peg.3681, g.1013.peg.2674